Pathway: Pentose and glucuronate interconversions - Lactobacillus kullabergensis
KEGG pathway lkl00040
Organism: Lactobacillus kullabergensis (Prokaryotes > Bacteria > Bacilli > Lactobacillus)
Projected from a reference pathway through KEGG orthologs, so not all of it need apply to this organism.
Only part of this genome's gene assignments is listed here.
Class: Metabolism > Carbohydrate metabolism

[Reactions]
  D-Xylulose <=> D-Xylulose 5-phosphate. ATP + D-Xylulose <=> ADP + D-Xylulose 5-phosphate (R01639, EC 2.7.1.17). Catalysed by xylulokinase: xylB (DKL58_05035).
  D-Glucose 1-phosphate => UDP-glucose. UTP + D-Glucose 1-phosphate <=> Diphosphate + UDP-glucose (R00289, EC 2.7.7.9). Catalysed by UTP--glucose-1-phosphate uridylyltransferase: galU (DKL58_02975).
  D-Mannonate <=> 2-Dehydro-3-deoxy-D-gluconate. D-Mannonate <=> 2-Dehydro-3-deoxy-D-gluconate + H2O (R05606, EC 4.2.1.8). Catalysed by mannonate dehydratase: uxuA (DKL58_08935).
  2-Dehydro-3-deoxy-D-xylonate <=> Pyruvate. 2-Dehydro-3-deoxy-D-xylonate <=> Pyruvate + Glycolaldehyde (R01782, EC 4.1.2.28). Catalysed by 2-dehydro-3-deoxy-D-pentonate aldolase: DKL58_08725.
  D-Xylose <=> D-Xylulose (R01432, EC 5.3.1.5). Catalysed by xylose isomerase: DKL58_06180.
  D-Xylulose <=> D-Lyxose (R01898, EC 5.3.1.15). Catalysed by D-lyxose ketol-isomerase: DKL58_05040.
  D-Ribulose 5-phosphate <=> D-Xylulose 5-phosphate (R01529, EC 5.1.3.1). Catalysed by ribulose-phosphate 3-epimerase: DKL58_01335, rpe (DKL58_05765).
  D-Ribulose 1-phosphate <=> Glycerone phosphate + Glycolaldehyde (R12696, EC 4.1.2.17). Catalysed by L-fuculose-phosphate aldolase: DKL58_01545, DKL58_03330, DKL58_07440.
  L-Ribulose 5-phosphate <=> D-Xylulose 5-phosphate (R05850, EC 5.1.3.4). Catalysed by L-ribulose-5-phosphate 4-epimerase: araD (DKL58_07960).
